Geraniol degradation in Cellulomonas septica
Subsystem of 285080.3 (emmamglass/ProbioticsAndWomensHealth), a genome-scale metabolic model of Cellulomonas septica. It holds 4 reactions and 2 genes.
The model file names no subsystems; reactions are grouped by the subsystem or pathway that their identifiers have in BiGG, VMH, KEGG or MetaCyc, so a group may be only a fragment of its pathway.
Identifiers like celh:GXP71_07455 are KEGG genes, often of other species, which seem to stand in for this genome's matching genes.

1. 7-methyl-3-oxo-6-octenoyl-CoA:acetyl-CoA C-acyltransferase, EC 2.3.1.-, 2.3.1.16
   7-Methyl-3-oxo-6-octenoyl-CoA + CoA <-> 5-Methylhex-4-enoyl-CoA + Acetyl-CoA  (cytosol)
   Genes: celh:GXP71_07455

2. 3-methylcrotonyl-CoA:acetyl-CoA C-acyltransferase, EC 2.3.1.-, 2.3.1.16
   5-Methyl-3-oxo-4-hexenoyl-CoA + CoA <-> Acetyl-CoA + Dimethylacryloyl-CoA  (cytosol)
   Genes: celh:GXP71_07455

3. 3-hydroxy-5-methylhex-4-enoyl-CoA hydro-lyase, EC 4.2.1.-, 4.2.1.17
   (2E)-5-Methylhexa-2,4-dienoyl-CoA + H2O <-> 3-Hydroxy-5-methylhex-4-enoyl-CoA  (cytosol)
   Genes: epe:CI789_02945

4. 3-hydroxy-5-methylhex-4-enoyl-CoA:NAD+ oxidoreductase, EC 1.1.1.35
   3-Hydroxy-5-methylhex-4-enoyl-CoA + NAD <-> 5-Methyl-3-oxo-4-hexenoyl-CoA + NADH + H+  (cytosol)
   Genes: epe:CI789_02945

Genes: celh:GXP71_07455, epe:CI789_02945